RNA degradation - Candidatus Haliotispira prima
KEGG pathway hpri03018
Organism: Candidatus Haliotispira prima (Prokaryotes > Bacteria > Spirochaetota > Haliotispira)
The steps and any description are KEGG's general ones. This genome's genes are matched to them by orthology.
Only part of this genome's gene assignments is listed here.
Class: Genetic Information Processing > Folding, sorting and degradation

[Genes]
  pnp (P0082_09080): polyribonucleotide nucleotidyltransferase [K00962; EC 2.7.7.8]
  eno (P0082_07280): enolase 1/2/3 [K01689; EC 4.2.1.11]
  rho (P0082_02535): transcription termination factor Rho [K03628]
  dnaK (P0082_09050): molecular chaperone DnaK [K04043]
  groL (P0082_03465): chaperonin GroEL [K04077; EC 5.6.1.7]
  P0082_04805: DEAD/DEAH box helicase [K05592; EC 5.6.2.7]
  rny (P0082_12305): ribonucrease Y [K18682; EC 3.1.-.-]
